Organism: Anaerocolumna aminovalerica. Proteins placed by automatic annotation (unreviewed entries).

Sub-pathway: S-adenosyl-L-methionine from L-methionine
Step 1 of 1: methionine adenosyltransferase (EC 2.5.1.6). Genes: metK (SAMN04489757_12349, A0A1I5GYS8)
  L-methionine + ATP + H2O = S-adenosyl-L-methionine + phosphate + diphosphate [RHEA:21080]

Pathway: S-adenosyl-L-methionine biosynthesis (amino-acid biosynthesis) in Anaerocolumna aminovalerica.
